Cell division > cell cycle organisation > chromosome segregation > centromere assembly and maintenance > chromosome passenger complex (CPC) > kinase component beta-AURORA
Zea mays, MapMan bin assignment (MapMan store resource 537)

Identifier: 13.2.3.2.1.1
Parent bin: Cell division > cell cycle organisation > chromosome segregation > centromere assembly and maintenance > chromosome passenger complex (CPC)

Genes assigned to this bin (1):
- LOC100284230 (serine/threonine-protein kinase 12)
